Organism: Thalassobacillus cyri. Proteins placed by automatic annotation (unreviewed entries).

Member: coproporphyrinogen III oxidase (coproporphyrin-forming) (EC 1.3.3.15). Genes: SAMN05421743_11670 (A0A1H4GJA7)
  coproporphyrinogen III + 3 O2 = coproporphyrin III + 3 H2O2 [RHEA:43436]
Member: coproporphyrin ferrochelatase (EC 4.99.1.9). Genes: cpfC (SAMN05421743_11669, A0A1H4GJA8)
  Fe-coproporphyrin III + 2 H(+) = coproporphyrin III + Fe(2+) [RHEA:49572]

Pathway: protoheme biosynthesis (porphyrin-containing compound metabolism) in Thalassobacillus cyri.
